A KEGG organism pathway
Organism: Ruoffia tabacinasalis (Prokaryotes > Bacteria > Bacilli > Ruoffia)
Genes are placed on KEGG's reference pathway by orthology. The organism may not use every step.
Only part of this genome's gene assignments is listed here.

Reaction sequence 1 (genes listed for only part of it):
Step 1: L-Aspartate => 4-Phospho-L-aspartate. ATP + L-Aspartate <=> ADP + 4-Phospho-L-aspartate (R00480, EC 2.7.2.4). Catalysed by aspartate kinase: VQP54_03905.
Step 2: 4-Phospho-L-aspartate => L-Aspartate 4-semialdehyde. Reaction R02291.
Step 3: L-Aspartate 4-semialdehyde => (2S,4S)-4-Hydroxy-2,3,4,5-tetrahydrodipicolinate. L-Aspartate 4-semialdehyde + Pyruvate <=> (2S,4S)-4-Hydroxy-2,3,4,5-tetrahydrodipicolinate + H2O (R10147, EC 4.3.3.7). Catalysed by 4-hydroxy-tetrahydrodipicolinate synthase: dapA (VQP54_02250).
Step 4: (2S,4S)-4-Hydroxy-2,3,4,5-tetrahydrodipicolinate => 2,3,4,5-Tetrahydrodipicolinate. 2,3,4,5-Tetrahydrodipicolinate + NAD+ + H2O <=> (2S,4S)-4-Hydroxy-2,3,4,5-tetrahydrodipicolinate + NADH + H+ (R04198, EC 1.17.1.8). Catalysed by 4-hydroxy-tetrahydrodipicolinate reductase: dapB (VQP54_02245). Alternatively: 2,3,4,5-Tetrahydrodipicolinate + NADP+ + H2O <=> (2S,4S)-4-Hydroxy-2,3,4,5-tetrahydrodipicolinate + NADPH + H+ (R04199, EC 1.17.1.8). Catalysed by 4-hydroxy-tetrahydrodipicolinate reductase: dapB.
Step 5: 2,3,4,5-Tetrahydrodipicolinate <=> LL-2,6-Diaminoheptanedioate. LL-2,6-Diaminoheptanedioate + 2-Oxoglutarate <=> 2,3,4,5-Tetrahydrodipicolinate + L-Glutamate + H2O (R07613, EC 2.6.1.83). Catalysed by LL-diaminopimelate aminotransferase: VQP54_05765.
Step 6: LL-2,6-Diaminoheptanedioate <=> meso-2,6-Diaminoheptanedioate (R02735, EC 5.1.1.7). Catalysed by diaminopimelate epimerase: dapF (VQP54_05760).
Step 7: meso-2,6-Diaminoheptanedioate => L-Lysine. meso-2,6-Diaminoheptanedioate <=> L-Lysine + CO2 (R00451, EC 4.1.1.20). Catalysed by diaminopimelate decarboxylase: lysA (VQP54_02255).

Further reactions:
  UDP-N-acetylmuramoyl-L-alanyl-gamma-D-glutamyl-meso-2,6-diaminopimelate => UDP-N-acetylmuramoyl-L-alanyl-D-glutamyl-6-carboxy-L-lysyl-D-alanyl-D-alanine. ATP + UDP-N-acetylmuramoyl-L-alanyl-gamma-D-glutamyl-meso-2,6-diaminopimelate + D-Alanyl-D-alanine <=> ADP + Orthophosphate + UDP-N-acetylmuramoyl-L-alanyl-D-glutamyl-6-carboxy-L-lysyl-D-alanyl-D-alanine (R04617, EC 6.3.2.10). Catalysed by UDP-N-acetylmuramoyl-tripeptide--D-alanyl-D-alanine ligase: murF (VQP54_07715).

Name of this pathway: Lysine biosynthesis - Ruoffia tabacinasalis
KEGG pathway rtf00300
Class: Metabolism > Amino acid metabolism

Modules complete in this genome:
  Lysine biosynthesis, DAP aminotransferase pathway, aspartate => lysine (M00527)
